One subsystem of EMBL GEMs Rhizobium oryziradicis N19, a genome-scale metabolic model of Rhizobium oryziradicis N19: 5 reactions and 3 genes.
The model file names no subsystems; reactions are grouped by the subsystem or pathway that their identifiers have in BiGG, VMH, KEGG or MetaCyc, so a group may be only a fragment of its pathway.

1. Benzoylsuccinyl-CoA thiolase
   CoA + 4 H+ + O-Succinylbenzoyl-CoA ⇌ Succinyl-CoA + Benzoyl-CoA  (cytosol)

2. Succinyl:benzoate CoA transferase
   4 H+ + Succinyl-CoA + Benzoate ⇌ Succinate + Benzoyl-CoA  (cytosol)

3. Benzyl alcohol dehydrogenase, EC 1.1.1.90
   NAD+ + Benzyl alcohol ⇌ H+ + NADH + Benzaldehyde  (cytosol)
   Genes: WP_075640555.1

4. Benzaldehyde dehydrogenase, EC 1.2.1.29
   H2O + NAD+ + Benzaldehyde → 2 H+ + NADH + Benzoate  (cytosol)
   Genes: WP_075640554.1

5. VNDH 2, EC 1.2.1.64
   H2O + NAD+ + 4-Hydroxybenzaldehyde → 4-Hydroxybenzoate + 2 H+ + NADH  (cytosol)
   Genes: WP_075638347.1

Genes: WP_075640555.1, WP_075640554.1, WP_075638347.1

Subsystem: Aromatic Compound degradation